Organism: Trema orientale. Proteins placed by automatic annotation (unreviewed entries).

Sub-pathway: malonyl-CoA from acetyl-CoA
Step 1 of 1: biotin carboxylase (EC 6.3.4.14); acetyl-CoA carboxylase (EC 6.4.1.2). Genes: TorRG33x02_003470 (A0A2P5G1W0)
  N(6)-biotinyl-L-lysyl-[protein] + hydrogencarbonate + ATP = N(6)-carboxybiotinyl-L-lysyl-[protein] + ADP + phosphate + H(+) [RHEA:13501]
  hydrogencarbonate + acetyl-CoA + ATP = malonyl-CoA + ADP + phosphate + H(+) [RHEA:11308]
Step 1 of 1: acetyl-CoA carboxytransferase (EC 2.1.3.15). Genes: accD (A0A223A8M0), TorRG33x02_139950 (A0A2P5EX85), TorRG33x02_121100 (A0A2P5F2M2)
  N(6)-carboxybiotinyl-L-lysyl-[protein] + acetyl-CoA = N(6)-biotinyl-L-lysyl-[protein] + malonyl-CoA [RHEA:54728]

Not placed at a step:
Other members. Genes: TorRG33x02_121120 (A0A2P5F2M5), TorRG33x02_121110 (A0A2P5F2R2)

Pathway: malonyl-CoA biosynthesis (lipid metabolism) in Trema orientale.
